Organism: Mus musculus (translated from human by orthology)

Regulation collected from pathway and interaction resources:
- Binding partners, no direction known: Lnx1 [HuRI, IntAct; PMID 25416956, 32296183]; Ndc80 [HINT, HuRI, IntAct; PMID 33961781, 25416956, 29892012, 32296183]

Target: Rufy4
Identifier: Q3TYX8
Protein name: RUN and FYVE domain-containing protein 4